L484_015158 targets
Morus notabilis, PlantRegMap

Method: promoter scan with the factor's binding motif, no further support

Genes with the motif in their promoter (711):
Cytokinin, E3, L484_000011, L484_000041, L484_000089, L484_000104, L484_000133, L484_000144, L484_000189, L484_000273, L484_000364, L484_000409, L484_000427, L484_000428, L484_000434, L484_000436, L484_000437, L484_000525, L484_000616, L484_000619, L484_000644, L484_000704, L484_000748, L484_000768, L484_000781,
L484_000782, L484_000808, L484_000864, L484_000865, L484_000966, L484_001007, L484_001008, L484_001011, L484_001012, L484_001021, L484_001028, L484_001076, L484_001102, L484_001111, L484_001112, L484_001128, L484_001130, L484_001139, L484_001146, L484_001199, L484_001201, L484_001214, L484_001247, L484_001266, L484_001283,
L484_001322, L484_001330, L484_001341, L484_001421, L484_001551, L484_001569, L484_001641, L484_001672, L484_001698, L484_001712, L484_001766, L484_001825, L484_001850, L484_001922, L484_001934, L484_001971, L484_001983, L484_002023, L484_002037, L484_002099, L484_002240, L484_002259, L484_002260, L484_002265, L484_002281,
L484_002345, L484_002396, L484_002420, L484_002454, L484_002497, L484_002530, L484_002531, L484_002553, L484_002649, L484_002670, L484_002710, L484_002773, L484_002784, L484_002800, L484_002901, L484_002927, L484_002951, L484_002954, L484_002991, L484_002997, L484_003013, L484_003014, L484_003020, L484_003067, L484_003080,
L484_003133, L484_003187, L484_003232, L484_003252, L484_003255, L484_003268, L484_003316, L484_003330, L484_003355, L484_003383, L484_003392, L484_003402, L484_003413, L484_003440, L484_003446, L484_003449, L484_003464, L484_003473, L484_003489, L484_003522, L484_003661, L484_003686, L484_003701, L484_003802, L484_003804,
L484_003841, L484_003855, L484_003878, L484_003948, L484_003991, L484_004111, L484_004145, L484_004323, L484_004387, L484_004541, L484_004631, L484_004640, L484_004660, L484_004666, L484_004691, L484_004700, L484_004741, L484_004751, L484_004825, L484_004853, L484_004923, L484_004927, L484_004934, L484_004988, L484_005046,
L484_005061, L484_005086, L484_005088, L484_005171, L484_005187, L484_005448, L484_005495, L484_005642, L484_005683, L484_005711, L484_005724, L484_005768, L484_005776, L484_005842, L484_005849, L484_005850, L484_005859, L484_005877, L484_005910, L484_005942, L484_005950, L484_005991, L484_006053, L484_006067, L484_006074,
L484_006139, L484_006140, L484_006152, L484_006177, L484_006194, L484_006214, L484_006293, L484_006300, L484_006324, L484_006445, L484_006523, L484_006547, L484_006559, L484_006566, L484_006620, L484_006641, L484_006698, L484_006700, L484_006785, L484_006856, L484_006876, L484_006905, L484_006925, L484_006927, L484_006973,
L484_006977, L484_007024, L484_007090, L484_007101, L484_007124, L484_007177, L484_007218, L484_007219, L484_007227, L484_007260, L484_007261, L484_007311, L484_007327, L484_007388, L484_007526, L484_007597, L484_007599, L484_007601, L484_007618, L484_007654, L484_007690, L484_007726, L484_007727, L484_007751, L484_007851,
L484_007855, L484_007917, L484_007936, L484_007999, L484_008028, L484_008087, L484_008184, L484_008206, L484_008241, L484_008253, L484_008334, L484_008348, L484_008379, L484_008416, L484_008419, L484_008432, L484_008448, L484_008458, L484_008461, L484_008464, L484_008494, L484_008565, L484_008639, L484_008648, L484_008669,
L484_008671, L484_008730, L484_008774, L484_008874, L484_008897, L484_008927, L484_008929, L484_008930, L484_008931, L484_008955, L484_009041, L484_009044, L484_009078, L484_009087, L484_009089, L484_009090, L484_009092, L484_009204, L484_009227, L484_009289, L484_009297, L484_009462, L484_009482, L484_009495, L484_009506,
L484_009514, L484_009566, L484_009578, L484_009588, L484_009636, L484_009657, L484_009672, L484_009714, L484_009716, L484_009753, L484_009872, L484_009886, L484_009935, L484_009989, L484_010011, L484_010017, L484_010037, L484_010051, L484_010107, L484_010118, L484_010140, L484_010142, L484_010182, L484_010198, L484_010253,
L484_010279, L484_010299, L484_010311, L484_010341, L484_010447, L484_010462, L484_010476, L484_010605, L484_010667, L484_010691, L484_010705, L484_010739, L484_010887, L484_010892, L484_010899, L484_010977, L484_010996, L484_011040, L484_011055, L484_011105, L484_011110, L484_011156, L484_011182, L484_011296, L484_011381,
L484_011385, L484_011397, L484_011467, L484_011472, L484_011511, L484_011516, L484_011549, L484_011567, L484_011652, L484_011724, L484_011731, L484_011737, L484_011745, L484_011797, L484_011802, L484_011841, L484_011874, L484_011877, L484_011878, L484_011929, L484_011942, L484_011947, L484_011949, L484_011989, L484_012007,
L484_012084, L484_012140, L484_012228, L484_012288, L484_012333, L484_012386, L484_012467, L484_012542, L484_012588, L484_012835, L484_012866, L484_012898, L484_012918, L484_013016, L484_013099, L484_013159, L484_013257, L484_013392, L484_013414, L484_013446, L484_013703, L484_013766, L484_013804, L484_013859, L484_013929,
L484_013931, L484_013967, L484_014007, L484_014014, L484_014076, L484_014105, L484_014146, L484_014244, L484_014281, L484_014290, L484_014504, L484_014544, L484_014620, L484_014634, L484_014647, L484_014690, L484_014710, L484_014781, L484_014853, L484_014877, L484_014903, L484_014990, L484_014995, L484_015001, L484_015026,
L484_015030, L484_015090, L484_015221, L484_015290, L484_015398, L484_015433, L484_015434, L484_015435, L484_015455, L484_015511, L484_015697, L484_015713, L484_015714, L484_015758, L484_015788, L484_015804, L484_015825, L484_015830, L484_015854, L484_015899, L484_015934, L484_015955, L484_015965, L484_015977, L484_015979,
L484_016004, L484_016086, L484_016088, L484_016105, L484_016152, L484_016164, L484_016178, L484_016184, L484_016208, L484_016214, L484_016315, L484_016429, L484_016510, L484_016563, L484_016579, L484_016590, L484_016592, L484_016669, L484_016747, L484_016781, L484_016813, L484_016861, L484_016875, L484_016883, L484_016939,
L484_016960, L484_016965, L484_016979, L484_017012, L484_017064, L484_017070, L484_017082, L484_017170, L484_017245, L484_017288, L484_017303, L484_017395, L484_017433, L484_017457, L484_017543, L484_017544, L484_017601, L484_017611, L484_017658, L484_017668, L484_017726, L484_017758, L484_017759, L484_017833, L484_017835,
L484_017928, L484_017930, L484_017933, L484_017934, L484_017940, L484_017948, L484_017994, L484_018047, L484_018153, L484_018157, L484_018190, L484_018213, L484_018214, L484_018278, L484_018279, L484_018302, L484_018309, L484_018314, L484_018382, L484_018464, L484_018480, L484_018516, L484_018526, L484_018545, L484_018572,
L484_018690, L484_018814, L484_018838, L484_018930, L484_019080, L484_019084, L484_019149, L484_019162, L484_019219, L484_019227, L484_019419, L484_019465, L484_019484, L484_019494, L484_019592, L484_019600, L484_019641, L484_019642, L484_019649, L484_019652, L484_019673, L484_019698, L484_019784, L484_019792, L484_019817,
L484_019822, L484_019841, L484_019850, L484_020060, L484_020145, L484_020167, L484_020259, L484_020266, L484_020304, L484_020566, L484_020567, L484_020579, L484_020717, L484_020789, L484_020831, L484_020846, L484_020917, L484_020921, L484_020941, L484_020945, L484_020957, L484_021056, L484_021059, L484_021070, L484_021105,
L484_021106, L484_021134, L484_021142, L484_021239, L484_021323, L484_021335, L484_021341, L484_021353, L484_021389, L484_021465, L484_021489, L484_021514, L484_021659, L484_021705, L484_021731, L484_021746, L484_021754, L484_021817, L484_021905, L484_021921, L484_021927, L484_021953, L484_021960, L484_022005, L484_022051,
L484_022081, L484_022083, L484_022108, L484_022163, L484_022193, L484_022248, L484_022379, L484_022523, L484_022577, L484_022619, L484_022650, L484_022658, L484_022830, L484_022909, L484_022914, L484_022932, L484_022940, L484_023018, L484_023025, L484_023106, L484_023135, L484_023260, L484_023360, L484_023364, L484_023377,
L484_023378, L484_023491, L484_023499, L484_023518, L484_023546, L484_023561, L484_023648, L484_023669, L484_023835, L484_023930, L484_023987, L484_023994, L484_023995, L484_024019, L484_024022, L484_024024, L484_024063, L484_024130, L484_024140, L484_024168, L484_024234, L484_024255, L484_024272, L484_024293, L484_024295,
L484_024378, L484_024394, L484_024503, L484_024505, L484_024534, L484_024547, L484_024689, L484_024748, L484_024780, L484_024790, L484_024890, L484_024944, L484_025019, L484_025035, L484_025036, L484_025046, L484_025183, L484_025194, L484_025258, L484_025285, L484_025342, L484_025374, L484_025433, L484_025497, L484_025508,
L484_025526, L484_025603, L484_025614, L484_025688, L484_025727, L484_025733, L484_025825, L484_025832, L484_025944, L484_025956, L484_026087, L484_026121, L484_026141, L484_026149, L484_026199, L484_026202, L484_026204, L484_026280, L484_026281, L484_026406, L484_026447, L484_026488, L484_026526, L484_026568, L484_026646,
L484_026704, L484_026721, L484_026793, L484_026843, L484_026990, L484_027013, L484_027014, L484_027029, L484_027035, L484_027046, L484_027050, L484_027060, L484_027200, L484_027254, L484_027260, L484_027275, L484_027324, L484_027332, L484_027336, L484_027354, L484_027357, L484_027492, L484_027531, L484_027542, L484_027546,
L484_027658, L484_027742, L484_027761, L484_027928, L484_027960, L484_028003, L484_028009, L484_028042, L484_028047, Retrovirus-related, Uncharacterized
